Pathway: Amino sugar and nucleotide sugar metabolism - Shewanella khirikhana
KEGG pathway skh00520
Organism: Shewanella khirikhana (Prokaryotes > Bacteria > other Gammaproteobacteria > Shewanella)
Projected from a reference pathway through KEGG orthologs, so not all of it need apply to this organism.
Class: Metabolism > Glycan biosynthesis and metabolism

## UDP-MurNAc biosynthesis, Fru-6P => UDP-MurNAc (module M00995, complete in this genome)
1. D-Fructose 6-phosphate => D-Glucosamine 6-phosphate. L-Glutamine + D-Fructose 6-phosphate <=> L-Glutamate + D-Glucosamine 6-phosphate (R00768, EC 2.6.1.16). Catalysed by glutamine---fructose-6-phosphate transaminase (isomerizing): glmS_1 (STH12_00475), glmS_2 (STH12_03630).
2. D-Glucosamine 6-phosphate <=> alpha-D-Glucosamine 1-phosphate. alpha-D-Glucosamine 1-phosphate <=> D-Glucosamine 6-phosphate (R02060, EC 5.4.2.10). Catalysed by phosphoglucosamine mutase: glmM_1 (STH12_00488), glmM_2 (STH12_02007).
3. alpha-D-Glucosamine 1-phosphate => N-Acetyl-alpha-D-glucosamine 1-phosphate. Acetyl-CoA + alpha-D-Glucosamine 1-phosphate <=> CoA + N-Acetyl-alpha-D-glucosamine 1-phosphate (R05332, EC 2.3.1.157). Catalysed by bifunctional UDP-N-acetylglucosamine pyrophosphorylase / glucosamine-1-phosphate N-acetyltransferase: glmU_1 (STH12_03633).
4. N-Acetyl-alpha-D-glucosamine 1-phosphate => UDP-N-acetyl-alpha-D-glucosamine. UTP + N-Acetyl-alpha-D-glucosamine 1-phosphate <=> Diphosphate + UDP-N-acetyl-alpha-D-glucosamine (R00416, EC 2.7.7.23). Catalysed by bifunctional UDP-N-acetylglucosamine pyrophosphorylase / glucosamine-1-phosphate N-acetyltransferase: glmU_1.
5. UDP-N-acetyl-alpha-D-glucosamine => UDP-N-acetyl-3-(1-carboxyvinyl)-D-glucosamine. Phosphoenolpyruvate + UDP-N-acetyl-alpha-D-glucosamine <=> UDP-N-acetyl-3-(1-carboxyvinyl)-D-glucosamine + Orthophosphate (R00660, EC 2.5.1.7). Catalysed by UDP-N-acetylglucosamine 1-carboxyvinyltransferase: murA (STH12_02996).
6. UDP-N-acetyl-3-(1-carboxyvinyl)-D-glucosamine => UDP-N-acetylmuramate. UDP-N-acetylmuramate + NAD+ <=> UDP-N-acetyl-3-(1-carboxyvinyl)-D-glucosamine + NADH + H+ (R03191, EC 1.3.1.98). Catalysed by UDP-N-acetylmuramate dehydrogenase: murB (STH12_03891). Alternatively: UDP-N-acetylmuramate + NADP+ <=> UDP-N-acetyl-3-(1-carboxyvinyl)-D-glucosamine + NADPH + H+ (R03192, EC 1.3.1.98). Catalysed by UDP-N-acetylmuramate dehydrogenase: murB.

## UDP-MurNAc biosynthesis, anhMurNAc => UDP-MurNAc (module M00996, complete in this genome)
1. 1,6-Anhydro-N-acetyl-beta-muramate => N-Acetylmuramic acid 6-phosphate. ATP + 1,6-Anhydro-N-acetyl-beta-muramate + H2O <=> ADP + N-Acetylmuramic acid 6-phosphate (R12755, EC 2.7.1.170). Catalysed by anhydro-N-acetylmuramic acid kinase: anmK (STH12_00377).
2. N-Acetylmuramic acid 6-phosphate => N-Acetylmuramate. N-Acetylmuramic acid 6-phosphate + H2O <=> N-Acetylmuramate + Orthophosphate (R11785, EC 3.1.3.105). Catalysed by N-acetyl-D-muramate 6-phosphate phosphatase: gph_1 (STH12_01406).
3. N-Acetylmuramate => N-Acetylmuramic acid alpha-1-phosphate. N-Acetylmuramate + ATP <=> N-Acetylmuramic acid alpha-1-phosphate + ADP (R11024, EC 2.7.1.221). Catalysed by N-acetylmuramate 1-kinase: STH12_02692.
4. N-Acetylmuramic acid alpha-1-phosphate => UDP-N-acetylmuramate. N-Acetylmuramic acid alpha-1-phosphate + UTP <=> UDP-N-acetylmuramate + Diphosphate (R11025, EC 2.7.7.99). Catalysed by N-acetyl-alpha-D-muramate 1-phosphate uridylyltransferase: hddC_2 (STH12_02691).

## UDP-Glc biosynthesis, Glc => UDP-Glc (module M00549, complete in this genome)
1. alpha-D-Glucose => alpha-D-Glucose 6-phosphate. ATP + alpha-D-Glucose <=> ADP + alpha-D-Glucose 6-phosphate (R01786, EC 2.7.1.2). Catalysed by glucokinase: nagK_2 (STH12_03668).
2. alpha-D-Glucose 6-phosphate <=> D-Glucose 1-phosphate. D-Glucose 1-phosphate <=> alpha-D-Glucose 6-phosphate (R00959, EC 5.4.2.2). Catalysed by phosphoglucomutase: pgm (STH12_01383).
3. D-Glucose 1-phosphate <=> UDP-glucose. UTP + D-Glucose 1-phosphate <=> Diphosphate + UDP-glucose (R00289, EC 2.7.7.9). Catalysed by UTP--glucose-1-phosphate uridylyltransferase: galU (STH12_01973).

## UDP-Gal biosynthesis, Gal => UDP-Gal (module M00554, complete in this genome)
1. alpha-D-Galactose => alpha-D-Galactose 1-phosphate. ATP + alpha-D-Galactose <=> ADP + alpha-D-Galactose 1-phosphate (R01092, EC 2.7.1.6). Catalysed by galactokinase: galK_1 (STH12_00073), galK_2 (STH12_00074), galK_3 (STH12_03220).
2. alpha-D-Galactose 1-phosphate <=> UDP-alpha-D-galactose. UDP-glucose + alpha-D-Galactose 1-phosphate <=> D-Glucose 1-phosphate + UDP-alpha-D-galactose (R00955, EC 2.7.7.12). Catalysed by UDPglucose--hexose-1-phosphate uridylyltransferase: galT (STH12_03219).

## UDP-GlcA/GalA biosynthesis, UDP-Glc => UDP-GlcA => UDP-GalA (module M00999, complete in this genome)
1. UDP-glucose => UDP-glucuronate. UDP-glucose + H2O + 2 NAD+ <=> UDP-glucuronate + 2 NADH + 2 H+ (R00286, EC 1.1.1.22). Catalysed by UDPglucose 6-dehydrogenase: ywqF (STH12_02002).
2. UDP-glucuronate <=> UDP-D-galacturonate (R01385, EC 5.1.3.6). Catalysed by UDP-glucuronate 4-epimerase: STH12_02001.

## Further reactions
N-Acetyl-D-glucosamine => N-Acetyl-D-glucosamine 6-phosphate. ATP + N-Acetyl-D-glucosamine <=> ADP + N-Acetyl-D-glucosamine 6-phosphate (R01201, EC 2.7.1.59). Catalysed by N-acetylglucosamine kinase: nagK_1 (STH12_00759).
D-Mannose 6-phosphate <=> D-Mannose 1-phosphate (R01818, EC 5.4.2.8). Catalysed by phosphomannomutase: pgcA (STH12_00751).
UDP-glucose <=> UDP-alpha-D-galactose (R00291, EC 5.1.3.2). Catalysed by UDP-glucose 4-epimerase: lnpD (STH12_01974).
Chitin => N-Acetyl-D-glucosamine. Chitin + H2O <=> N-Acetyl-D-glucosamine + Chitin (R01206, EC 3.2.1.14). Catalysed by chitinase: chiA_1 (STH12_00222).
N-Acetyl-D-glucosamine 6-phosphate => D-Glucosamine 6-phosphate. N-Acetyl-D-glucosamine 6-phosphate + H2O <=> D-Glucosamine 6-phosphate + Acetate (R02059, EC 3.5.1.25). Catalysed by N-acetylglucosamine-6-phosphate deacetylase: nagA_1 (STH12_00476), nagA_2 (STH12_00760).
N-Acetyl-D-glucosamine => N-Acetyl-D-glucosamine 6-phosphate. Protein N(pi)-phospho-L-histidine + N-Acetyl-D-glucosamine <=> Protein histidine + N-Acetyl-D-glucosamine 6-phosphate (R05199, EC 2.7.1.193). Catalysed by sugar PTS system EIIA component: crr (STH12_01324).
N-Acetyl-D-glucosamine => N-Acetyl-alpha-D-glucosamine 1-phosphate. N-Acetyl-D-glucosamine + ATP <=> N-Acetyl-alpha-D-glucosamine 1-phosphate + ADP (R08968, EC 2.7.1.162, 2.7.1.-). Catalysed by N-acetylmuramate 1-kinase: STH12_02692.
D-Glucosamine => D-Glucosamine 6-phosphate. ATP + D-Glucosamine <=> ADP + D-Glucosamine 6-phosphate (R01961, EC 2.7.1.8). Catalysed by glucosamine kinase: gspK_1 (STH12_00474).
Chitosan => D-Glucosaminide. Chitosan + H2O <=> D-Glucosaminide + Chitosan (R02833, EC 3.2.1.132). Catalysed by chitosanase: csn (STH12_01428).
Chitin => Chitobiose. Chitin + H2O <=> Chitobiose + Chitin (R02334, EC 3.2.1.14). Catalysed by chitinase: chiA_1.
Chitobiose => N-Acetyl-D-glucosamine. Chitobiose + H2O <=> 2 N-Acetyl-D-glucosamine (R00022, EC 3.2.1.52). Catalysed by beta-N-acetylhexosaminidase: nagZ (STH12_00896); hexosaminidase: chb_1 (STH12_00473), chb_2 (STH12_03669).
N-Acetylmuramate => N-Acetylmuramic acid 6-phosphate. N-Acetylmuramate + Protein N(pi)-phospho-L-histidine <=> N-Acetylmuramic acid 6-phosphate + Protein histidine (R08559, EC 2.7.1.192). Catalysed by sugar PTS system EIIA component: crr.
alpha-D-Glucose 6-phosphate <=> beta-D-Fructose 6-phosphate (R02740, EC 5.3.1.9). Catalysed by glucose-6-phosphate isomerase: pgi (STH12_00440).
alpha-D-Glucose 6-phosphate <=> D-Fructose 6-phosphate (R13199, EC 5.3.1.9). Catalysed by glucose-6-phosphate isomerase: pgi.
D-Glucose 1-phosphate <=> ADP-glucose. ATP + D-Glucose 1-phosphate <=> Diphosphate + ADP-glucose (R00948, EC 2.7.7.27). Catalysed by glucose-1-phosphate adenylyltransferase: glgC (STH12_02230).
D-Glucose 1-phosphate <=> CDP-glucose. CTP + D-Glucose 1-phosphate <=> Diphosphate + CDP-glucose (R00956, EC 2.7.7.33). Catalysed by glucose-1-phosphate cytidylyltransferase: rfbF (STH12_02112).
D-Glucose 1-phosphate => dTDP-glucose. dTTP + D-Glucose 1-phosphate <=> Diphosphate + dTDP-glucose (R02328, EC 2.7.7.24). Catalysed by glucose-1-phosphate thymidylyltransferase: rmlA2 (STH12_02005).
D-Fructose => D-Fructose 6-phosphate. ATP + D-Fructose <=> ADP + D-Fructose 6-phosphate (R00760, EC 2.7.1.4). Catalysed by fructokinase: kdgK (STH12_00092), mak_1 (STH12_00977), mak_2 (STH12_01981).
D-Glucose => alpha-D-Glucose 6-phosphate. Protein N(pi)-phospho-L-histidine + D-Glucose <=> Protein histidine + alpha-D-Glucose 6-phosphate (R02738, EC 2.7.1.199). Catalysed by sugar PTS system EIIA component: crr; glucose PTS system EIICB or EIICBA component: ptsG (STH12_00688).

## Compounds on the reference map, across all species
UDP-glucose; D-Glucose; UDP-N-acetyl-alpha-D-glucosamine; UDP-alpha-D-galactose; D-Fructose 6-phosphate; D-Fructose; GDP-mannose; D-Glucose 1-phosphate; N-Acetyl-D-glucosamine; D-Mannose; UDP-glucuronate; D-Xylose; UDP-D-xylose; D-Glucuronate; UDP-N-acetyl-D-galactosamine; D-Arabinose; L-Arabinose; alpha-D-Glucose; D-Mannose 6-phosphate; GDP-L-fucose; D-Glucosamine; D-Galacturonate; D-Glucosamine 6-phosphate; N-Acetyl-D-glucosamine 6-phosphate; GDP-glucose; alpha-D-Galactose 1-phosphate; Chitin; ADP-glucose; CDP-glucose; UDP-D-galacturonate; D-Mannose 1-phosphate; N-Acetyl-D-mannosamine; alpha-D-Glucose 6-phosphate; Pectin; Chitosan; dTDP-glucose; UDP-L-arabinose; GDP-D-mannuronate; alpha-D-Galactose; L-Fucose; UDP-N-acetylmuramate; N-Acetyl-D-galactosamine; UDP-N-acetyl-D-mannosamine; UDP-apiose; Chitobiose; D-Galactosamine; GDP-L-galactose; 1,4-beta-D-Xylan; Arabinan; N-Acetylmuramate; L-Fucose 1-phosphate; UDP-alpha-D-galactofuranose; alpha-D-Xylose 1-phosphate; beta-L-Arabinose 1-phosphate; 1-Phospho-alpha-D-galacturonate; N-Acetyl-D-mannosamine 6-phosphate; N-Acetyl-alpha-D-glucosamine 1-phosphate; UDP-N-acetyl-3-(1-carboxyvinyl)-D-glucosamine; D-Glucuronate 1-phosphate; D-Glucosaminide; alpha-D-Glucosamine 1-phosphate; N-Acetyl-D-galactosamine 6-phosphate; D-Galactosamine 6-phosphate; UDP-6-sulfoquinovose; GDP-L-gulose; alpha-D-Arabinopyranose 1-phosphate; N-Acetylmuramic acid 6-phosphate; GDP-D-arabinopyranose; N-Acetyl-alpha-D-galactosamine 1-phosphate; UDP-L-arabinofuranose; 1,6-Anhydro-N-acetyl-beta-muramate; N-Acetylmuramic acid alpha-1-phosphate; alpha-D-Galactosamine 1-phosphate

## Modules complete in this genome
UDP-Glc biosynthesis, Glc => UDP-Glc (M00549)
UDP-Gal biosynthesis, Gal => UDP-Gal (M00554)
UDP-GlcNAc biosynthesis, prokaryotes, Fru-6P => UDP-GlcNAc (M00909)
UDP-MurNAc biosynthesis, Fru-6P => UDP-MurNAc (M00995)
UDP-GlcA/GalA biosynthesis, UDP-Glc => UDP-GlcA => UDP-GalA (M00999)
UDP-MurNAc biosynthesis, anhMurNAc => UDP-MurNAc (M00996)

## Related pathways
Glycolysis / Gluconeogenesis; Pentose and glucuronate interconversions; Fructose and mannose metabolism; Galactose metabolism; Ascorbate and aldarate metabolism; Starch and sucrose metabolism; Streptomycin biosynthesis; Polyketide sugar unit biosynthesis; Acarbose and validamycin biosynthesis; Lipopolysaccharide biosynthesis; Biosynthesis of various nucleotide sugars; Peptidoglycan biosynthesis
